Prephenate biosynthesis in Escherichia coli O127:H6 str. E2348/69

Class: Metabolic intermediate biosynthesis. Proteins placed by automatic annotation (unreviewed entries).

Sub-pathway: prephenate from chorismate
Step 1 of 1: chorismate mutase (EC 5.4.99.5); prephenate dehydrogenase (EC 1.3.1.12). Genes: tyrA (E2348C_2874, B7UH34)
  chorismate = prephenate [RHEA:13897]
  prephenate + NAD(+) = 3-(4-hydroxyphenyl)pyruvate + CO2 + NADH [RHEA:13869]
Step 1 of 1: chorismate mutase (EC 5.4.99.5); prephenate dehydratase (EC 4.2.1.51). Genes: pheA (E2348C_2873, B7UH33)
  chorismate = prephenate [RHEA:13897]
  prephenate + H(+) = 3-phenylpyruvate + CO2 + H2O [RHEA:21648]
